Organism: Methylophilales bacterium MBRS-H7. Proteins placed by automatic annotation (unreviewed entries).

Sub-pathway: UDP-alpha-D-glucuronate from UDP-alpha-D-glucose
Step 1 of 1: UDP-glucose 6-dehydrogenase (EC 1.1.1.22). Genes: VI33_05895 (A0A0H4JCG8)
  UDP-alpha-D-glucose + 2 NAD(+) + H2O = UDP-alpha-D-glucuronate + 2 NADH + 3 H(+) [RHEA:23596]

Pathway: UDP-alpha-D-glucuronate biosynthesis (nucleotide-sugar biosynthesis) in Methylophilales bacterium MBRS-H7.
